Organism: Candidatus Ruthia magnifica str. Cm (Calyptogena magnifica). Proteins placed by automatic annotation (unreviewed entries).

Member: anhydro-N-acetylmuramic acid kinase (EC 2.7.1.170). Genes: anmK (Rmag_0014, A1AV61)
  1,6-anhydro-N-acetyl-beta-muramate + ATP + H2O = N-acetyl-D-muramate 6-phosphate + ADP + H(+) [RHEA:24952]
Other members. Genes: nagZ (Rmag_0318, A1AVY9)

Pathway: peptidoglycan recycling (cell wall biogenesis) in Candidatus Ruthia magnifica str. Cm (Calyptogena magnifica).
